Pathway: Protein processing in endoplasmic reticulum - Fluviispira sanaruensis
KEGG pathway sbf04141
Organism: Fluviispira sanaruensis (Prokaryotes > Bacteria > Bdellovibrionota > Fluviispira)
Projected from a reference pathway through KEGG orthologs, so not all of it need apply to this organism.
Class: Genetic Information Processing > Folding, sorting and degradation

The endoplasmic reticulum (ER) is a subcellular organelle where proteins are folded with the help of lumenal chaperones. Newly synthesized peptides enter the ER via the sec61 pore and are glycosylated. Correctly folded proteins are packaged into transport vesicles that shuttle them to the Golgi complex. Misfolded proteins are retained within the ER lumen in complex with molecular chaperones. Proteins that are terminally misfolded bind to BiP and are directed toward degradation through the proteasome in a process called ER-associated degradation (ERAD). Accumulation of misfolded proteins in the ER causes ER stress and activates a signaling pathway called the unfolded protein response (UPR). In certain severe situations, however, the protective mechanisms activated by the UPR are not sufficient to restore normal ER function and cells die by apoptosis.

## Genes
* JCM31447_311800: molecular chaperone HtpG [K04079]
* JCM31447_26600: Hsp20/alpha crystallin family protein [K13993]
